One subsystem of EMBL GEMs Bacillus mesonae FJAT 13985, a genome-scale metabolic model of Bacillus mesonae FJAT 13985: 3 reactions and 3 genes.
The model file names no subsystems; reactions are grouped by the subsystem or pathway that their identifiers have in BiGG, VMH, KEGG or MetaCyc, so a group may be only a fragment of its pathway.

- Acetyl-CoA + H2O + 2,3,4,5-Tetrahydrodipicolinate => CoA + N-Acetyl-L-2-amino-6-oxopimelate in the cytosol. L-2,3,4,5-tetrahydrodipicolinate N2-acetyltransferase (EC 2.3.1.89), encoded by WP_066387297.1.
- L-Glutamate + N-Acetyl-L-2-amino-6-oxopimelate <=> 2-Oxoglutarate + N6-Acetyl-LL-2,6-diaminoheptanedioate in the cytosol. E N-acetyl-L,L-diaminopimelate aminotransferase (EC 2.6.1.-), encoded by WP_066393970.1.
- H2O + N6-Acetyl-LL-2,6-diaminoheptanedioate <=> LL-2,6-Diaminoheptanedioate + Acetate in the cytosol. N-acetyl-L,L-diaminopimelate deacetylase (EC 3.5.1.47), encoded by WP_066389104.1.

Genes: WP_066393970.1, WP_066389104.1, WP_066387297.1

Subsystem: Lysine biosynthesis